Organism: Paraplanobispora takensis. Proteins placed by automatic annotation (unreviewed entries).

Sub-pathway: 2-hydroxy-3-oxobutyl phosphate from D-ribulose 5-phosphate
Step 1 of 1: 3,4-dihydroxy-2-butanone-4-phosphate synthase (EC 4.1.99.12); GTP cyclohydrolase II (EC 3.5.4.25). Genes: ribBA (Pta02_44010, A0A8J3WV77)
  D-ribulose 5-phosphate = (2S)-2-hydroxy-3-oxobutyl phosphate + formate + H(+) [RHEA:18457]
  GTP + 4 H2O = 2,5-diamino-6-hydroxy-4-(5-phosphoribosylamino)-pyrimidine + formate + 2 phosphate + 3 H(+) [RHEA:23704]

Sub-pathway: 5-amino-6-(D-ribitylamino)uracil from GTP
Step 2 of 4: diaminohydroxyphosphoribosylaminopyrimidine deaminase (EC 3.5.4.26); 5-amino-6-(5-phosphoribosylamino)uracil reductase (EC 1.1.1.193). Genes: Pta02_43980 (A0A8J3T017)
  2,5-diamino-6-hydroxy-4-(5-phosphoribosylamino)-pyrimidine + H2O + H(+) = 5-amino-6-(5-phospho-D-ribosylamino)uracil + NH4(+) [RHEA:21868]
  5-amino-6-(5-phospho-D-ribitylamino)uracil + NADP(+) = 5-amino-6-(5-phospho-D-ribosylamino)uracil + NADPH + H(+) [RHEA:17845]

Sub-pathway: riboflavin from 2-hydroxy-3-oxobutyl phosphate and 5-amino-6-(D-ribitylamino)uracil
Step 1 of 2: 6,7-dimethyl-8-ribityllumazine synthase (EC 2.5.1.78). Genes: ribH (Pta02_44020, A0A8J3WTZ5)
  (2S)-2-hydroxy-3-oxobutyl phosphate + 5-amino-6-(D-ribitylamino)uracil = 6,7-dimethyl-8-(1-D-ribityl)lumazine + phosphate + 2 H2O + H(+) [RHEA:26152]

Pathway: riboflavin biosynthesis (cofactor biosynthesis) in Paraplanobispora takensis.
